Organism: Capsella rubella
Source: PlantRegMap
Method: promoter scan with the factor's binding motif, no further support

Genes with the motif in their promoter (280):
Carubv10000512m.g Carubv10000585m.g Carubv10000704m.g Carubv10000726m.g Carubv10000799m.g Carubv10000827m.g Carubv10000886m.g Carubv10000889m.g Carubv10001246m.g Carubv10001258m.g Carubv10001387m.g Carubv10001838m.g Carubv10001876m.g Carubv10002080m.g Carubv10002406m.g Carubv10002545m.g Carubv10002582m.g Carubv10002855m.g Carubv10002908m.g Carubv10002952m.g Carubv10003022m.g Carubv10003159m.g Carubv10003249m.g Carubv10003496m.g Carubv10003607m.g
Carubv10003700m.g Carubv10003746m.g Carubv10003748m.g Carubv10003785m.g Carubv10003903m.g Carubv10003921m.g Carubv10004124m.g Carubv10004293m.g Carubv10004337m.g Carubv10004352m.g Carubv10004626m.g Carubv10004737m.g Carubv10005069m.g Carubv10005141m.g Carubv10005293m.g Carubv10005730m.g Carubv10005745m.g Carubv10005752m.g Carubv10005810m.g Carubv10005847m.g Carubv10006170m.g Carubv10006199m.g Carubv10006209m.g Carubv10006214m.g Carubv10006495m.g
Carubv10006749m.g Carubv10006750m.g Carubv10006821m.g Carubv10006832m.g Carubv10006936m.g Carubv10007039m.g Carubv10007052m.g Carubv10007073m.g Carubv10007166m.g Carubv10007238m.g Carubv10007300m.g Carubv10007325m.g Carubv10007379m.g Carubv10007398m.g Carubv10007504m.g Carubv10007670m.g Carubv10007678m.g Carubv10007826m.g Carubv10007885m.g Carubv10007975m.g Carubv10008133m.g Carubv10008307m.g Carubv10008325m.g Carubv10008359m.g Carubv10008416m.g
Carubv10008513m.g Carubv10008560m.g Carubv10008632m.g Carubv10008692m.g Carubv10008695m.g Carubv10009347m.g Carubv10009480m.g Carubv10009487m.g Carubv10009525m.g Carubv10009602m.g Carubv10009605m.g Carubv10009656m.g Carubv10009730m.g Carubv10009753m.g Carubv10009771m.g Carubv10009956m.g Carubv10010036m.g Carubv10010237m.g Carubv10010344m.g Carubv10010376m.g Carubv10010508m.g Carubv10010629m.g Carubv10010828m.g Carubv10011017m.g Carubv10011221m.g
Carubv10011332m.g Carubv10011599m.g Carubv10011647m.g Carubv10011804m.g Carubv10011969m.g Carubv10012112m.g Carubv10012232m.g Carubv10012276m.g Carubv10012284m.g Carubv10012290m.g Carubv10012357m.g Carubv10012434m.g Carubv10012620m.g Carubv10012628m.g Carubv10012634m.g Carubv10012716m.g Carubv10012889m.g Carubv10013208m.g Carubv10013243m.g Carubv10013317m.g Carubv10013328m.g Carubv10013387m.g Carubv10013416m.g Carubv10013451m.g Carubv10013690m.g
Carubv10013770m.g Carubv10013839m.g Carubv10014231m.g Carubv10014326m.g Carubv10014536m.g Carubv10014550m.g Carubv10014551m.g Carubv10014558m.g Carubv10014571m.g Carubv10014601m.g Carubv10014622m.g Carubv10014731m.g Carubv10014803m.g Carubv10014823m.g Carubv10014881m.g Carubv10015070m.g Carubv10015072m.g Carubv10015112m.g Carubv10015121m.g Carubv10015260m.g Carubv10015348m.g Carubv10015434m.g Carubv10015551m.g Carubv10015564m.g Carubv10015646m.g
Carubv10015849m.g Carubv10015900m.g Carubv10016048m.g Carubv10016198m.g Carubv10016213m.g Carubv10016324m.g Carubv10016342m.g Carubv10016355m.g Carubv10016554m.g Carubv10016960m.g Carubv10017054m.g Carubv10017421m.g Carubv10017485m.g Carubv10017487m.g Carubv10017501m.g Carubv10017709m.g Carubv10017719m.g Carubv10017735m.g Carubv10017846m.g Carubv10017906m.g Carubv10017916m.g Carubv10018008m.g Carubv10018131m.g Carubv10018411m.g Carubv10018509m.g
Carubv10018597m.g Carubv10018725m.g Carubv10018727m.g Carubv10018731m.g Carubv10018743m.g Carubv10018900m.g Carubv10018995m.g Carubv10019031m.g Carubv10019044m.g Carubv10019122m.g Carubv10019238m.g Carubv10019314m.g Carubv10019349m.g Carubv10019445m.g Carubv10019672m.g Carubv10019799m.g Carubv10019868m.g Carubv10020055m.g Carubv10020063m.g Carubv10020098m.g Carubv10020151m.g Carubv10020233m.g Carubv10020243m.g Carubv10020278m.g Carubv10020299m.g
Carubv10020335m.g Carubv10020624m.g Carubv10020769m.g Carubv10021091m.g Carubv10021139m.g Carubv10021443m.g Carubv10021566m.g Carubv10021704m.g Carubv10021736m.g Carubv10021748m.g Carubv10021872m.g Carubv10021880m.g Carubv10021885m.g Carubv10021892m.g Carubv10021975m.g Carubv10022044m.g Carubv10022068m.g Carubv10022126m.g Carubv10022170m.g Carubv10022243m.g Carubv10022371m.g Carubv10022410m.g Carubv10022581m.g Carubv10022767m.g Carubv10022890m.g
Carubv10022901m.g Carubv10023421m.g Carubv10023533m.g Carubv10023551m.g Carubv10023788m.g Carubv10023819m.g Carubv10023862m.g Carubv10023892m.g Carubv10023899m.g Carubv10023923m.g Carubv10023954m.g Carubv10023995m.g Carubv10024014m.g Carubv10024209m.g Carubv10024279m.g Carubv10024382m.g Carubv10024396m.g Carubv10024693m.g Carubv10024696m.g Carubv10024711m.g Carubv10024743m.g Carubv10024783m.g Carubv10024807m.g Carubv10024822m.g Carubv10025003m.g
Carubv10025111m.g Carubv10025172m.g Carubv10025213m.g Carubv10025225m.g Carubv10025263m.g Carubv10025360m.g Carubv10025383m.g Carubv10025485m.g Carubv10025550m.g Carubv10025688m.g Carubv10025757m.g Carubv10025899m.g Carubv10026059m.g Carubv10026182m.g Carubv10026234m.g Carubv10026294m.g Carubv10026338m.g Carubv10026391m.g Carubv10026797m.g Carubv10026889m.g Carubv10027109m.g Carubv10027266m.g Carubv10027371m.g Carubv10027453m.g Carubv10027506m.g
Carubv10027555m.g Carubv10027734m.g Carubv10027910m.g Carubv10027924m.g Carubv10028431m.g

Regulon: Carubv10023675m.g targets
